Snodgrassella alvi wkB9

Carbohydrate-active enzymes of this genome, by CAZy family (locus or protein name [GenBank protein]).
Taxonomy ID: 1196083
Lineage: cellular organisms; Bacteria; Pseudomonadati; Pseudomonadota; Betaproteobacteria; Neisseriales; Neisseriaceae; Snodgrassella
Glycoside Hydrolases (GH) in 7 proteins; GlycosylTransferases (GT) in 18 proteins; Carbohydrate Esterases (CE) in 1 proteins; Carbohydrate-Binding Modules (CBM) in 4 proteins

GH3 (1): RAM05_04925 (NagZ) [WLS99343.1]
GH23 (2): RAM05_07975 [WLS99547.1]; RAM05_09785 [WLS98126.1]
GH23+CBM50+CBM50 (1): RAM05_06755 [WLS97568.1]
GH102 (1): RAM05_00990 [WLS98626.1]
GH103 (1): RAM05_05585 (MltB) [WLS99463.1]
GHnc (1): RAM05_01330 [WLS98689.1]
GT2 (7): RAM05_03695 [WLS99108.1]; RAM05_00605 [WLS98553.1]; RAM05_01610 [WLS98743.1]; RAM05_00645 (fragment) [WLS98561.1]; RAM05_00650 (fragment) [WLS98562.1]; RAM05_01205 [WLS98664.1]; RAM05_06895 [WLS97595.1]
GT19 (1): RAM05_02680 (LpxB) [WLS98932.1]
GT25 (2): RAM05_00610 [WLS98554.1]; RAM05_00620 [WLS98556.1]
GT28 (1): RAM05_09895 (MurG) [WLS98147.1]
GT30 (1): RAM05_09275 (WaaA) [WLS98028.1]
GT32 (1): RAM05_01195 [WLS98662.1]
GT51 (2): RAM05_05420 (MtgA) [WLS99431.1]; RAM05_08895 [WLS97954.1]
GT104 (1): RAM05_00370 (EarP) [WLS98510.1]
GT119 (2): RAM05_07095 (RodA) [WLS97631.1]; RAM05_09900 (FtsW) [WLS98148.1]
CE11 (1): RAM05_01475 (LpxC) [WLS98718.1]
CBM50 (3): RAM05_04490 [WLS99260.1]; RAM05_02300 [WLS98866.1]; RAM05_02250 [WLS98856.1]